Target: Rgs20
Organism: Rattus norvegicus (translated from human by orthology)
Evidence: text mining, prediction, high-throughput screens or automatic expansion of pathway diagrams; not curated as such by hand
Identifier: A0A8I6GBE3

Text-mined or predicted regulation:
- Transcription factors without a cited paper, each regulates transcription of Rgs20: A0A8I5ZMQ8, Egr1, Esr1, Fos, Gata2, Gata3, Mitf, Prdm14, Runx1, Tfap2c [PAZAR, DoRothEA confidence D]; A6JL80, Foxp2, Irf9, Nfe2l2, Sox10, Tead2 [ReMap, DoRothEA confidence D]; Tp53 [PAZAR, ReMap, DoRothEA confidence B]